Organism: Oropetium thomaeum
Source: MapMan bin assignment (PLAZA 5.0)

Genes assigned to this bin (3):
- Ot_Chr5_g03348
- Ot_Chr3_g11717
- Ot_Chr3_g17851

MapMan bin: Solute transport > primary active transport > V-type ATPase complex > peripheral V1 subcomplex > subunit E
Identifier: 24.1.1.2.5
Parent bin: Solute transport > primary active transport > V-type ATPase complex > peripheral V1 subcomplex
